Histidine biosynthesis in Thermacetogenium phaeum DSM 12270

Genome GCF_000305935.1 (Clostridia); 10 of 11 orthologous groups present.

- PrsA, Phosphoribosylpyrophosphate synthetase (COG0462; EC 2.7.6.1): TPH_RS14040 (WP_028991251.1, 315 aa)
  D-ribose 5-phosphate + ATP = 5-phospho-alpha-D-ribose 1-diphosphate + AMP + H(+)
- HisG, ATP phosphoribosyltransferase (COG0040; EC 2.4.2.17): TPH_RS04425 (WP_015049993.1, 226 aa)
  1-(5-phospho-beta-D-ribosyl)-ATP + diphosphate = 5-phospho-alpha-D-ribose 1-diphosphate + ATP
- HisI2, Phosphoribosyl-ATP pyrophosphohydrolase (COG0140; EC 3.6.1.31): TPH_RS04455 (WP_015049999.1, 219 aa)
  1-(5-phospho-beta-D-ribosyl)-ATP + H2O = 1-(5-phospho-beta-D-ribosyl)-5'-AMP + diphosphate + H(+)
- HisI1, Phosphoribosyl-AMP cyclohydrolase (COG0139; EC 3.5.4.19): TPH_RS04455 (WP_015049999.1, 219 aa)
  1-(5-phospho-beta-D-ribosyl)-5'-AMP + H2O = 1-(5-phospho-beta-D-ribosyl)-5-[(5-phospho-beta-D-ribosylamino)methylideneamino]imidazole-4-carboxamide
- HisA, Phosphoribosylformimino-5-aminoimidazole carboxamide ribonucleotide (ProFAR) isomerase (COG0106; EC 5.3.1.16): TPH_RS04445 (WP_015049997.1, 253 aa)
  1-(5-phospho-beta-D-ribosyl)-5-[(5-phospho-beta-D-ribosylamino)methylideneamino]imidazole-4-carboxamide = 5-[(5-phospho-1-deoxy-D-ribulos-1-ylimino)methylamino]-1-(5-phospho-beta-D-ribosyl)imidazole-4-carboxamide
- HisF, Imidazole glycerol-phosphate, synthase subunit (COG0107; EC 4.3.2.10): TPH_RS04450 (WP_015049998.1, 252 aa)
  5-[(5-phospho-1-deoxy-D-ribulos-1-ylimino)methylamino]-1-(5-phospho-beta-D-ribosyl)imidazole-4-carboxamide + L-glutamine = D-erythro-1-(imidazol-4-yl)glycerol 3-phosphate + 5-amino-1-(5-phospho-beta-D-ribosyl)imidazole-4-carboxamide + L-glutamate + H(+)
- HisH, Imidazole glycerol-phosphate synthase, glutamine amidotransferase subunit (COG0118; EC 4.3.2.10): TPH_RS04440 (WP_201764493.1, 206 aa)
  5-[(5-phospho-1-deoxy-D-ribulos-1-ylimino)methylamino]-1-(5-phospho-beta-D-ribosyl)imidazole-4-carboxamide + L-glutamine = D-erythro-1-(imidazol-4-yl)glycerol 3-phosphate + 5-amino-1-(5-phospho-beta-D-ribosyl)imidazole-4-carboxamide + L-glutamate + H(+)
- HisB2, Imidazole glycerol-phosphate dehydratase (COG0131; EC 4.2.1.19): TPH_RS04435 (WP_162137333.1, 203 aa)
  D-erythro-1-(imidazol-4-yl)glycerol 3-phosphate = 3-(imidazol-4-yl)-2-oxopropyl phosphate + H2O
- HIS2, Histidinol phosphatase, PHP family (COG1387; EC 3.1.3.15): TPH_RS02990 (WP_015049746.1, 239 aa), TPH_RS04870 (WP_028991066.1, 253 aa), TPH_RS06710 (WP_015050435.1, 571 aa), TPH_RS10320 (WP_015051150.1, 310 aa)
  L-histidinol phosphate + H2O = L-histidinol + phosphate
- HisD, Histidinol dehydrogenase (COG0141; EC 1.1.1.23): TPH_RS04430 (WP_015049994.1, 430 aa)
  L-histidinol + 2 NAD(+) + H2O = L-histidine + 2 NADH + 3 H(+)
Not found in this genome: HisB1/GmhB (COG0241)
